Sulfur metabolism - Metapseudomonas otitidis
KEGG pathway poj00920
Organism: Metapseudomonas otitidis (Prokaryotes > Bacteria > other Gammaproteobacteria > Metapseudomonas)
The steps and any description are KEGG's general ones. This genome's genes are matched to them by orthology.
Class: Metabolism > Energy metabolism

Sulfur is an essential element for life and the metabolism of organic sulfur compounds plays an important role in the global sulfur cycle. Sulfur occurs in various oxidation states ranging from +6 in sulfate to -2 in sulfide (H2S). Sulfate reduction can occur in both an energy consuming assimilatory pathway and an energy producing dissimilatory pathway. The assimilatory pathway, which is found in a wide range of organisms, produces reduced sulfur compounds for the biosynthesis of S-containing amino acids and does not lead to direct excretion of sulfide. In the dissimilatory pathway, which is restricted to obligatory anaerobic bacterial and archaeal lineages, sulfate (or sulfur) is the terminal electron acceptor of the respiratory chain producing large quantities of inorganic sulfide. Both pathways start from the activation of sulfate by reaction with ATP to form adenylyl sulfate (APS). In the assimilatory pathway APS is converted to 3'-phosphoadenylyl sulfate (PAPS) and then reduced to sulfite, and sulfite is further reduced to sulfide by the assimilatory sulfite reductase. In the dissimilatory pathway APS is directly reduced to sulfite, and sulfite is further reduced to sulfide by the dissimilatory sulfite reductase. The capacity for oxidation of sulfur is quite widespread among bacteria and archaea, comprising phototrophs and chemolithoautotrophs. The SOX (sulfur-oxidation) system is a well-known sulfur oxidation pathway and is found in both photosynthetic and non-photosynthetic sulfur-oxidizing bacteria. Green sulfur bacteria and purple sulfur bacteria carry out anoxygenic photosynthesis with reduced sulfur compounds such as sulfide and elemental sulfur, as well as thiosulfate (in some species with the SOX system), as the electron donor for photoautotrophic growth. In some chemolithoautotrophic sulfur oxidizers (such as Thiobacillus denitrificans), it has been suggested that dissimilatory sulfur reduction enzymes operate in the reverse direction, forming a sulfur oxidation pathway from sulfite to APS and then to sulfate.

## Assimilatory sulfate reduction, sulfate => H2S (module M00176, complete in this genome)
(1) Sulfate <=> Adenylyl sulfate. ATP + Sulfate <=> Diphosphate + Adenylyl sulfate (R00529, EC 2.7.7.4). Catalysed by bifunctional enzyme CysN/CysC: cysNC (PtoMrB4_12150); sulfate adenylyltransferase subunit 2: cysD (PtoMrB4_12140); sulfate adenylyltransferase: PtoMrB4_15750.
(2) Adenylyl sulfate => 3'-Phosphoadenylyl sulfate. ATP + Adenylyl sulfate <=> ADP + 3'-Phosphoadenylyl sulfate (R00509, EC 2.7.1.25). Catalysed by adenylylsulfate kinase: PtoMrB4_08170; bifunctional enzyme CysN/CysC: cysNC.
(3) 3'-Phosphoadenylyl sulfate => Sulfite. Thioredoxin + 3'-Phosphoadenylyl sulfate <=> Thioredoxin disulfide + Sulfite + Adenosine 3',5'-bisphosphate (R02021, EC 1.8.4.8). Catalysed by phosphoadenosine phosphosulfate reductase: PtoMrB4_18500.
(4) Sulfite <=> Hydrogen sulfide. Hydrogen sulfide + 3 NADP+ + 3 H2O <=> Sulfite + 3 NADPH + 3 H+ (R00858, EC 1.8.1.2). Catalysed by sulfite reductase (NADPH) flavoprotein alpha-component: PtoMrB4_11460, PtoMrB4_39770; sulfite reductase (NADPH) hemoprotein beta-component: PtoMrB4_10230, cysI (PtoMrB4_18960).

## Cysteine biosynthesis, serine => cysteine (module M00021, complete in this genome)
(1) L-Serine => O-Acetyl-L-serine. L-Serine + Acetyl-CoA <=> O-Acetyl-L-serine + CoA (R00586, EC 2.3.1.30). Catalysed by serine O-acetyltransferase: PtoMrB4_21440, PtoMrB4_37640, PtoMrB4_38530, PtoMrB4_45570.
(2) O-Acetyl-L-serine + Hydrogen sulfide => L-Cysteine. O-Acetyl-L-serine + Hydrogen sulfide <=> L-Cysteine + Acetate (R00897, EC 2.5.1.47). Catalysed by cysteine synthase: cysK (PtoMrB4_18000), PtoMrB4_37650.

## Dimethylsulfoniopropionate (DMSP) degradation, demethylation pathway, DMSP => methanethiol (module M00990, partly present)
(1) S,S-Dimethyl-beta-propiothetin => 3-(Methylthio)propanoate. Reaction R10333. No gene is listed for this step.
(2) 3-(Methylthio)propanoate => 3-(Methylthio)propanoyl-CoA. ATP + 3-(Methylthio)propanoate + CoA <=> AMP + Diphosphate + 3-(Methylthio)propanoyl-CoA (R10820, EC 6.2.1.44). Catalysed by 3-(methylthio)propionyl---CoA ligase: PtoMrB4_19450.
(3) 3-(Methylthio)propanoyl-CoA => 3-(Methylthio)acryloyl-CoA. 3-(Methylthio)propanoyl-CoA + Acceptor <=> 3-(Methylthio)acryloyl-CoA + Reduced acceptor (R11130, EC 1.3.99.41). Catalysed by 3-(methylsulfanyl)propanoyl-CoA dehydrogenase: PtoMrB4_05330, PtoMrB4_05350, PtoMrB4_05360, PtoMrB4_19440, PtoMrB4_40660, PtoMrB4_53440.
(4) 3-(Methylthio)acryloyl-CoA => Methanethiol + Acetaldehyde. Reaction R10936. No gene is listed for this step.

## Further reactions
  Thiosulfate => Sulfate. Thiosulfate + 5 H2O + 8 Ferricytochrome c <=> 2 Sulfate + 8 Ferrocytochrome c + 10 H+ (R10151). Catalysed by sulfur-oxidizing protein SoxY: PtoMrB4_16690.
  3'-Phosphoadenylyl sulfate => Adenylyl sulfate. 3'-Phosphoadenylyl sulfate + H2O <=> Adenylyl sulfate + Orthophosphate (R00508, EC 3.1.3.7). Catalysed by 3'(2'), 5'-bisphosphate nucleotidase: cysQ (PtoMrB4_53310).
  O-Succinyl-L-homoserine + Hydrogen sulfide => Succinate + L-Homocysteine. O-Succinyl-L-homoserine + Hydrogen sulfide <=> L-Homocysteine + Succinate (R01288, EC 2.5.1.48, 2.5.1.-). Catalysed by cystathionine gamma-synthase: PtoMrB4_25520, mdeA (PtoMrB4_53900); O-succinylhomoserine sulfhydrylase: metZ (PtoMrB4_38120).
  Hydrogen sulfide => Polysulfide. n Hydrogen sulfide + n Quinone <=> Polysulfide + n Hydroquinone (R10152, EC 1.8.5.4). Catalysed by sulfide:quinone oxidoreductase: PtoMrB4_49510.
  Methanethiol => Dimethyl sulfide. S-Adenosyl-L-methionine + Methanethiol <=> S-Adenosyl-L-homocysteine + Dimethyl sulfide (R11546, EC 2.1.1.334). Catalysed by methanethiol S-methyltransferase: PtoMrB4_21910.
  Thiosulfate => Sulfite. Thiosulfate + Cyanide ion <=> Sulfite + Thiocyanate (R01931, EC 2.8.1.1). Catalysed by thiosulfate/3-mercaptopyruvate sulfurtransferase: sseA (PtoMrB4_40580), rhdA (PtoMrB4_50790); thiosulfate sulfurtransferase: glpE (PtoMrB4_06030); thiosulfate sulfurtransferase: PtoMrB4_20680.
  L-Homoserine => O-Succinyl-L-homoserine. Succinyl-CoA + L-Homoserine <=> CoA + O-Succinyl-L-homoserine (R01777, EC 2.3.1.46). Catalysed by homoserine O-acetyltransferase/O-succinyltransferase: metX (PtoMrB4_03740).
  Taurine => Sulfite. Taurine + 2-Oxoglutarate + Oxygen <=> Sulfite + Aminoacetaldehyde + Succinate + CO2 (R05320, EC 1.14.11.17). Catalysed by taurine dioxygenase: tauD (PtoMrB4_53880).
  Alkanesulfonate => Sulfite. Alkanesulfonate + Reduced FMN + Oxygen <=> Aldehyde + FMN + Sulfite + H2O (R07210, EC 1.14.14.5). Catalysed by FMN reductase: msuE (PtoMrB4_37320), PtoMrB4_53820; alkanesulfonate monooxygenase: ssuD_1 (PtoMrB4_37350), ssuD_2 (PtoMrB4_53800).
  Dimethyl sulfone => Methanesulfonic acid. Dimethyl sulfone + 2 Reduced FMN + 2 Oxygen <=> Methanesulfonic acid + Formaldehyde + 2 FMN + 2 H2O (R10203, EC 1.14.14.35). Catalysed by dimethylsulfone monooxygenase: PtoMrB4_37380.
  Methanesulfonic acid => Sulfite. Methanesulfonic acid + Reduced FMN + Oxygen <=> FMN + Sulfite + H2O + Formaldehyde (R10206, EC 1.14.14.34, 1.14.14.5). Catalysed by FMN reductase: msuE, PtoMrB4_53820; alkanesulfonate monooxygenase: ssuD_1, ssuD_2.

## Other genes on the map
  cysA (PtoMrB4_54420): sulfate/thiosulfate import ATP-binding protein CysA [K02045; EC 7.3.2.3]
  cysT (PtoMrB4_54400): sulfate transporter CysT [K02046]
  cysW (PtoMrB4_54410): sulfate transporter CysW [K02047]
  cysP (PtoMrB4_35850): sulfate ABC transporter substrate-binding protein [K02048]
  tauB (PtoMrB4_53860): taurine import ATP-binding protein TauB [K10831; EC 7.6.2.7]
  tauA (PtoMrB4_53850): taurine ABC transporter substrate-binding protein [K15551]
  tauC (PtoMrB4_53870): taurine ABC transporter permease [K15552]
  PtoMrB4_22650: ABC transporter substrate-binding protein [K15553]
  PtoMrB4_28390: hypothetical protein [K15553]
  PtoMrB4_28440: ABC transporter substrate-binding protein [K15553]
  PtoMrB4_53810: sulfonate ABC transporter substrate-binding protein [K15553]
  ssuA (PtoMrB4_53960): aliphatic sulfonate ABC transporter substrate-binding protein [K15553]
  PtoMrB4_54270: ABC transporter [K15553]
  PtoMrB4_22660: ABC transporter permease [K15554]
  PtoMrB4_28340: ABC transporter permease [K15554]
  PtoMrB4_53790: ABC transporter permease [K15554]
  PtoMrB4_54280: ABC transporter permease [K15554]
  ssuB2 (PtoMrB4_22670): aliphatic sulfonates import ATP-binding protein SsuB 2 [K15555; EC 7.6.2.14]
  ssuB1_1 (PtoMrB4_28350): aliphatic sulfonates import ATP-binding protein SsuB 1 [K15555; EC 7.6.2.14]
  ssuB1_2 (PtoMrB4_53780): aliphatic sulfonates import ATP-binding protein SsuB 1 [K15555; EC 7.6.2.14]
  PtoMrB4_54290: ABC transporter ATP-binding protein [K15555; EC 7.6.2.14]
  sbp (PtoMrB4_54390): sulfate-binding protein [K23163]

## Modules complete in this genome
  Cysteine biosynthesis, serine => cysteine (M00021)
  Assimilatory sulfate reduction, sulfate => H2S (M00176)
